Organism: Homo sapiens

Predicted complexes listed under this subunit:
[this subunit], NUP88 [hu.MAP2]
[this subunit], RGPD5, NXT1 [hu.MAP]
[this subunit], PSEN1, HEATR5A, FUBP3, DTNA [Havugimana2012]
CCDC22, [this subunit], BLOC1S2, DTNBP1, ABI2, BLOC1S6, WASHC3 [Compleat, NetworkBlast]

Subunit: NUP62